Organism: Brachybacterium avium. Proteins placed by automatic annotation (unreviewed entries).

Member: tRNA-guanosine(34) preQ1 transglycosylase (EC 2.4.2.29). Genes: tgt (CFK39_05755, A0A220UB74)
  7-aminomethyl-7-carbaguanine + guanosine(34) in tRNA = 7-aminomethyl-7-carbaguanosine(34) in tRNA + guanine [RHEA:24104]

Pathway: tRNA-queuosine biosynthesis (trna modification) in Brachybacterium avium.
